Protein homeostasis > proteolysis > serine-type peptidase activities > S8-class protease (subtilisin) families > protease (SBT4)
Magnolia biondii, MapMan bin assignment (PLAZA 5.0)

Identifier: 19.4.2.1.4
Parent bin: Protein homeostasis > proteolysis > serine-type peptidase activities > S8-class protease (subtilisin) families

Genes assigned to this bin (5):
MBI14_g02872_MAGBIO MBI16_g38288_MAGBIO MBI12_g36690_MAGBIO MBI12_g29938_MAGBIO MBI12_g29936_MAGBIO
